Spermidine biosynthesis in Candidatus Nitrospira nitrificans

Class: Amine and polyamine biosynthesis. Proteins placed by automatic annotation (unreviewed entries).

Sub-pathway: spermidine from putrescine
Step 1 of 1: spermidine synthase (EC 2.5.1.16). Genes: speE (COMA2_190078, A0A0S4LE36)
  S-adenosyl 3-(methylsulfanyl)propylamine + putrescine = S-methyl-5'-thioadenosine + spermidine + H(+) [RHEA:12721]
